Organism: Geobacillus genomosp. 3. Proteins placed by automatic annotation (unreviewed entries).

Member: thymidylate synthase (EC 2.1.1.45). Genes: thyA (M493_09175, S5ZJH2)
  dUMP + (6R)-5,10-methylene-5,6,7,8-tetrahydrofolate = 7,8-dihydrofolate + dTMP [RHEA:12104]

Pathway: dTTP biosynthesis (pyrimidine metabolism) in Geobacillus genomosp. 3.
